Lysine biosynthesis - Leucobacter triazinivorans
KEGG pathway ltr00300
Organism: Leucobacter triazinivorans (Prokaryotes > Bacteria > Actinomycetota > Leucobacter)
Genes are placed on KEGG's reference pathway by orthology. The organism may not use every step.
Class: Metabolism > Amino acid metabolism

Lysine biosynthesis, succinyl-DAP pathway, aspartate => lysine (module M00016, complete in this genome)
1) L-Aspartate => 4-Phospho-L-aspartate. ATP + L-Aspartate <=> ADP + 4-Phospho-L-aspartate (R00480, EC 2.7.2.4). Catalysed by aspartate kinase: EVS81_06950.
2) 4-Phospho-L-aspartate => L-Aspartate 4-semialdehyde. L-Aspartate 4-semialdehyde + Orthophosphate + NADP+ <=> 4-Phospho-L-aspartate + NADPH + H+ (R02291, EC 1.2.1.11). Catalysed by aspartate-semialdehyde dehydrogenase: EVS81_06945.
3) L-Aspartate 4-semialdehyde => (2S,4S)-4-Hydroxy-2,3,4,5-tetrahydrodipicolinate. L-Aspartate 4-semialdehyde + Pyruvate <=> (2S,4S)-4-Hydroxy-2,3,4,5-tetrahydrodipicolinate + H2O (R10147, EC 4.3.3.7). Catalysed by 4-hydroxy-tetrahydrodipicolinate synthase: EVS81_02775.
4) (2S,4S)-4-Hydroxy-2,3,4,5-tetrahydrodipicolinate => 2,3,4,5-Tetrahydrodipicolinate. 2,3,4,5-Tetrahydrodipicolinate + NAD+ + H2O <=> (2S,4S)-4-Hydroxy-2,3,4,5-tetrahydrodipicolinate + NADH + H+ (R04198, EC 1.17.1.8). Catalysed by 4-hydroxy-tetrahydrodipicolinate reductase: EVS81_02805. Alternatively: 2,3,4,5-Tetrahydrodipicolinate + NADP+ + H2O <=> (2S,4S)-4-Hydroxy-2,3,4,5-tetrahydrodipicolinate + NADPH + H+ (R04199, EC 1.17.1.8). Catalysed by 4-hydroxy-tetrahydrodipicolinate reductase: EVS81_02805.
5) 2,3,4,5-Tetrahydrodipicolinate => N-Succinyl-2-L-amino-6-oxoheptanedioate. Succinyl-CoA + 2,3,4,5-Tetrahydrodipicolinate + H2O <=> CoA + N-Succinyl-2-L-amino-6-oxoheptanedioate (R04365, EC 2.3.1.117). Catalysed by 2,3,4,5-tetrahydropyridine-2,6-dicarboxylate N-succinyltransferase: dapD (EVS81_02395).
6) N-Succinyl-2-L-amino-6-oxoheptanedioate <=> N-Succinyl-LL-2,6-diaminoheptanedioate. N-Succinyl-LL-2,6-diaminoheptanedioate + 2-Oxoglutarate <=> N-Succinyl-2-L-amino-6-oxoheptanedioate + L-Glutamate (R04475, EC 2.6.1.17). Catalysed by N-succinyldiaminopimelate aminotransferase: dapC (EVS81_10495).
7) N-Succinyl-LL-2,6-diaminoheptanedioate => LL-2,6-Diaminoheptanedioate. N-Succinyl-LL-2,6-diaminoheptanedioate + H2O <=> Succinate + LL-2,6-Diaminoheptanedioate (R02734, EC 3.5.1.18). Catalysed by succinyl-diaminopimelate desuccinylase: EVS81_02390.
8) LL-2,6-Diaminoheptanedioate <=> meso-2,6-Diaminoheptanedioate (R02735, EC 5.1.1.7). Catalysed by diaminopimelate epimerase: EVS81_02705.
9) meso-2,6-Diaminoheptanedioate => L-Lysine. meso-2,6-Diaminoheptanedioate <=> L-Lysine + CO2 (R00451, EC 4.1.1.20). Catalysed by diaminopimelate decarboxylase: lysA (EVS81_07675), lysA (EVS81_10450), lysA (EVS81_04455).

Further reactions
  meso-2,6-Diaminoheptanedioate => UDP-N-acetylmuramoyl-L-alanyl-gamma-D-glutamyl-meso-2,6-diaminopimelate. ATP + UDP-N-acetylmuramoyl-L-alanyl-D-glutamate + meso-2,6-Diaminoheptanedioate <=> ADP + Orthophosphate + UDP-N-acetylmuramoyl-L-alanyl-gamma-D-glutamyl-meso-2,6-diaminopimelate (R02788, EC 6.3.2.13). Catalysed by UDP-N-acetylmuramoyl-L-alanyl-D-glutamate--2,6-diaminopimelate ligase: EVS81_14685.
  UDP-N-acetylmuramoyl-L-alanyl-gamma-D-glutamyl-meso-2,6-diaminopimelate => UDP-N-acetylmuramoyl-L-alanyl-D-glutamyl-6-carboxy-L-lysyl-D-alanyl-D-alanine. ATP + UDP-N-acetylmuramoyl-L-alanyl-gamma-D-glutamyl-meso-2,6-diaminopimelate + D-Alanyl-D-alanine <=> ADP + Orthophosphate + UDP-N-acetylmuramoyl-L-alanyl-D-glutamyl-6-carboxy-L-lysyl-D-alanyl-D-alanine (R04617, EC 6.3.2.10). Catalysed by UDP-N-acetylmuramoyl-tripeptide--D-alanyl-D-alanine ligase: EVS81_14690.
  L-Homoserine <=> L-Aspartate 4-semialdehyde. L-Homoserine + NAD+ <=> L-Aspartate 4-semialdehyde + NADH + H+ (R01773, EC 1.1.1.3). Catalysed by homoserine dehydrogenase: EVS81_04450.
  L-Homoserine <=> L-Aspartate 4-semialdehyde. L-Homoserine + NADP+ <=> L-Aspartate 4-semialdehyde + NADPH + H+ (R01775, EC 1.1.1.3). Catalysed by homoserine dehydrogenase: EVS81_04450.

Modules complete in this genome
  Lysine biosynthesis, succinyl-DAP pathway, aspartate => lysine (M00016)
